Naphthalene degradation - Klebsiella africana
KEGG pathway kar00626
Organism: Klebsiella africana (Prokaryotes > Bacteria > Enterobacteria > Klebsiella)
Genes are placed on KEGG's reference pathway by orthology. The organism may not use every step.
Class: Metabolism > Xenobiotics biodegradation and metabolism

[Reactions]
  1-Hydroxymethylnaphthalene => 1-Naphthaldehyde. 1-Hydroxymethylnaphthalene + NAD+ <=> 1-Naphthaldehyde + NADH + H+ (R06917, EC 1.1.1.1). Catalysed by S-(hydroxymethyl)glutathione dehydrogenase / alcohol dehydrogenase: LGL98_11210; acetaldehyde dehydrogenase / alcohol dehydrogenase: adhE (LGL98_09945); alcohol dehydrogenase, propanol-preferring: adhP (LGL98_11735).
  (2-Naphthyl)methanol => 2-Naphthaldehyde. (2-Naphthyl)methanol + NAD+ <=> 2-Naphthaldehyde + NADH + H+ (R06927, EC 1.1.1.1). Catalysed by S-(hydroxymethyl)glutathione dehydrogenase / alcohol dehydrogenase: LGL98_11210; acetaldehyde dehydrogenase / alcohol dehydrogenase: adhE; alcohol dehydrogenase, propanol-preferring: adhP.
